Pathway: Lipoic acid metabolism - Shouchella hunanensis
KEGG pathway shua00785
Organism: Shouchella hunanensis (Prokaryotes > Bacteria > Bacilli > Shouchella)
Genes are placed on KEGG's reference pathway by orthology. The organism may not use every step.
Class: Metabolism > Metabolism of cofactors and vitamins

Pyruvate oxidation, pyruvate => acetyl-CoA (module M00307, complete in this genome):
(1) Pyruvate + Thiamin diphosphate => 2-(alpha-Hydroxyethyl)thiamine diphosphate. Pyruvate + Thiamin diphosphate <=> 2-(alpha-Hydroxyethyl)thiamine diphosphate + CO2 (R00014, EC 1.2.4.1). Catalysed by pyruvate dehydrogenase E1 component subunit alpha: pdhA (PQ477_00050), pdhA (PQ477_12600); pyruvate dehydrogenase E1 component subunit beta: PQ477_00045, PQ477_12605.
(2) 2-(alpha-Hydroxyethyl)thiamine diphosphate + Enzyme N6-(lipoyl)lysine <=> [Dihydrolipoyllysine-residue acetyltransferase] S-acetyldihydrolipoyllysine + Thiamin diphosphate (R03270, EC 1.2.4.1). Catalysed by pyruvate dehydrogenase E1 component subunit alpha: pdhA; pyruvate dehydrogenase E1 component subunit beta: PQ477_00045, PQ477_12605.
(3) [Dihydrolipoyllysine-residue acetyltransferase] S-acetyldihydrolipoyllysine => Acetyl-CoA + Enzyme N6-(dihydrolipoyl)lysine. Acetyl-CoA + Enzyme N6-(dihydrolipoyl)lysine <=> CoA + [Dihydrolipoyllysine-residue acetyltransferase] S-acetyldihydrolipoyllysine (R02569, EC 2.3.1.12). Catalysed by pyruvate dehydrogenase E2 component (dihydrolipoyllysine-residue acetyltransferase): PQ477_00040, PQ477_12610.
Alternative to steps 1-3: Pyruvate => Acetyl-CoA. Pyruvate + CoA + NAD+ <=> Acetyl-CoA + CO2 + NADH + H+ (R00209, EC 1.2.1.104). Catalysed by pyruvate dehydrogenase E1 component subunit alpha: pdhA; pyruvate dehydrogenase E1 component subunit beta: PQ477_00045, PQ477_12605; dihydrolipoyl dehydrogenase: lpdA (PQ477_00035), lpdA (PQ477_00195), PQ477_12615; pyruvate dehydrogenase E2 component (dihydrolipoyllysine-residue acetyltransferase): PQ477_00040, PQ477_12610.
(4) Enzyme N6-(dihydrolipoyl)lysine <=> Enzyme N6-(lipoyl)lysine. Enzyme N6-(dihydrolipoyl)lysine + NAD+ <=> Enzyme N6-(lipoyl)lysine + NADH + H+ (R07618, EC 1.8.1.4). Catalysed by dihydrolipoyl dehydrogenase: lpdA, PQ477_12615.

Glycine cleavage system (module M00621, complete in this genome):
(1) Glycine + Lipoylprotein <=> [Protein]-S8-aminomethyldihydrolipoyllysine + CO2 (R03425, EC 1.4.4.2). Catalysed by glycine cleavage system P protein (glycine dehydrogenase) subunit 1: gcvPA (PQ477_00400); glycine cleavage system P protein (glycine dehydrogenase) subunit 2: gcvPB (PQ477_00395).
(2) [Protein]-S8-aminomethyldihydrolipoyllysine + Tetrahydrofolate <=> Dihydrolipoylprotein + 5,10-Methylenetetrahydrofolate + Ammonia (R04125, EC 2.1.2.10). Catalysed by glycine cleavage system T protein (aminomethyltransferase): gcvT (PQ477_00405).
(3) Dihydrolipoylprotein <=> Lipoylprotein. Dihydrolipoylprotein + NAD+ <=> Lipoylprotein + NADH + H+ (R03815, EC 1.8.1.4). Catalysed by dihydrolipoyl dehydrogenase: lpdA, PQ477_12615.
(4) From the substrate of step 2: Glycine + Tetrahydrofolate => Ammonia + 5,10-Methylenetetrahydrofolate. Glycine + Tetrahydrofolate + NAD+ <=> 5,10-Methylenetetrahydrofolate + Ammonia + CO2 + NADH + H+ (R01221, EC 1.4.1.27). Catalysed by glycine cleavage system P protein (glycine dehydrogenase) subunit 1: gcvPA; glycine cleavage system P protein (glycine dehydrogenase) subunit 2: gcvPB; dihydrolipoyl dehydrogenase: lpdA, PQ477_12615; glycine cleavage system T protein (aminomethyltransferase): gcvT; glycine cleavage system H protein: gcvH (PQ477_02555).

Lipoic acid biosynthesis, animals and bacteria, octanoyl-ACP => dihydrolipoyl-H => dihydrolipoyl-E2 (module M00883, complete in this genome):
(1) Octanoyl-[acp] => [Glycine cleavage system H]-N6-octanoyl-L-lysine. Octanoyl-[acp] + Glycine cleavage system H <=> [Glycine cleavage system H]-N6-octanoyl-L-lysine + Acyl-carrier protein (R12428, EC 2.3.1.181). Catalysed by lipoyl(octanoyl) transferase: PQ477_00385.
(2) [Glycine cleavage system H]-N6-octanoyl-L-lysine => Dihydrolipoylprotein. [Glycine cleavage system H]-N6-octanoyl-L-lysine + [Fe-S] cluster scaffold protein carrying a [4Fe-4S]2+ cluster + 2 S-Adenosyl-L-methionine + 2 Reduced [2Fe-2S] ferredoxin + 8 H+ <=> Dihydrolipoylprotein + [Fe-S] cluster scaffold protein + 2 Hydrogen sulfide + 4 Fe2+ + 2 L-Methionine + 2 5'-Deoxyadenosine + 2 Oxidized [2Fe-2S] ferredoxin (R12424, EC 2.8.1.8). Catalysed by lipoyl synthase: lipA (PQ477_02435).
(3) Dihydrolipoylprotein => Enzyme N6-(dihydrolipoyl)lysine. Dihydrolipoylprotein + Lipoyl-carrier protein E2 <=> Glycine cleavage system H + Enzyme N6-(dihydrolipoyl)lysine (R12432, EC 2.3.1.204). Catalysed by lipoyl-[GcvH]:protein N-lipoyltransferase: PQ477_06485.

Further reactions:
[Lipoyl-carrier protein E2]-N6-octanoyl-L-lysine => Enzyme N6-(dihydrolipoyl)lysine. [Lipoyl-carrier protein E2]-N6-octanoyl-L-lysine + [Fe-S] cluster scaffold protein carrying a [4Fe-4S]2+ cluster + 2 S-Adenosyl-L-methionine + 2 Reduced [2Fe-2S] ferredoxin + 8 H+ <=> Enzyme N6-(dihydrolipoyl)lysine + [Fe-S] cluster scaffold protein + 2 Hydrogen sulfide + 4 Fe2+ + 2 L-Methionine + 2 5'-Deoxyadenosine + 2 Oxidized [2Fe-2S] ferredoxin (R12423, EC 2.8.1.8). Catalysed by lipoyl synthase: lipA.
Links Enzyme N6-(dihydrolipoyl)lysine + 2-Methylpropanoyl-CoA and [Dihydrolipoyllysine-residue (2-methylpropanoyl)transferase] S-(2-methylpropanoyl)dihydrolipoyllysine. 2-Methylpropanoyl-CoA + Enzyme N6-(dihydrolipoyl)lysine <=> CoA + [Dihydrolipoyllysine-residue (2-methylpropanoyl)transferase] S-(2-methylpropanoyl)dihydrolipoyllysine (R02662, EC 2.3.1.168). Catalysed by 2-oxoisovalerate dehydrogenase E2 component (dihydrolipoyl transacylase): PQ477_00180.
Links Enzyme N6-(dihydrolipoyl)lysine + (S)-2-Methylbutanoyl-CoA and [Dihydrolipoyllysine-residue (2-methylpropanoyl)transferase] S-(2-methylbutanoyl)dihydrolipoyllysine. (S)-2-Methylbutanoyl-CoA + Enzyme N6-(dihydrolipoyl)lysine <=> CoA + [Dihydrolipoyllysine-residue (2-methylpropanoyl)transferase] S-(2-methylbutanoyl)dihydrolipoyllysine (R03174, EC 2.3.1.168). Catalysed by 2-oxoisovalerate dehydrogenase E2 component (dihydrolipoyl transacylase): PQ477_00180.
Links Enzyme N6-(dihydrolipoyl)lysine + 3-Methylbutanoyl-CoA and [Dihydrolipoyllysine-residue (2-methylpropanoyl)transferase] S-(3-methylbutanoyl)dihydrolipoyllysine. 3-Methylbutanoyl-CoA + Enzyme N6-(dihydrolipoyl)lysine <=> CoA + [Dihydrolipoyllysine-residue (2-methylpropanoyl)transferase] S-(3-methylbutanoyl)dihydrolipoyllysine (R04097, EC 2.3.1.168). Catalysed by 2-oxoisovalerate dehydrogenase E2 component (dihydrolipoyl transacylase): PQ477_00180.
2-Oxoglutarate + Thiamin diphosphate => 3-Carboxy-1-hydroxypropyl-ThPP. 2-Oxoglutarate + Thiamin diphosphate <=> 3-Carboxy-1-hydroxypropyl-ThPP + CO2 (R00621, EC 1.2.4.2). Catalysed by 2-oxoglutarate dehydrogenase E1 component: PQ477_19410.
3-Carboxy-1-hydroxypropyl-ThPP + Enzyme N6-(lipoyl)lysine <=> [Dihydrolipoyllysine-residue succinyltransferase] S-succinyldihydrolipoyllysine + Thiamin diphosphate (R03316, EC 1.2.4.2). Catalysed by 2-oxoglutarate dehydrogenase E1 component: PQ477_19410.
Links Thiamin diphosphate + 3-Methyl-2-oxobutanoic acid and 2-Methyl-1-hydroxypropyl-ThPP. 3-Methyl-2-oxobutanoic acid + Thiamin diphosphate <=> 2-Methyl-1-hydroxypropyl-ThPP + CO2 (R07599, EC 1.2.4.4). Catalysed by 2-oxoisovalerate dehydrogenase E1 component subunit alpha: PQ477_00190; 2-oxoisovalerate dehydrogenase E1 component subunit beta: PQ477_00185.
Links 2-Methyl-1-hydroxypropyl-ThPP + Enzyme N6-(lipoyl)lysine and Thiamin diphosphate + [Dihydrolipoyllysine-residue (2-methylpropanoyl)transferase] S-(2-methylpropanoyl)dihydrolipoyllysine. 2-Methyl-1-hydroxypropyl-ThPP + Enzyme N6-(lipoyl)lysine <=> [Dihydrolipoyllysine-residue (2-methylpropanoyl)transferase] S-(2-methylpropanoyl)dihydrolipoyllysine + Thiamin diphosphate (R07600, EC 1.2.4.4). Catalysed by 2-oxoisovalerate dehydrogenase E1 component subunit alpha: PQ477_00190; 2-oxoisovalerate dehydrogenase E1 component subunit beta: PQ477_00185.
Links Thiamin diphosphate + 4-Methyl-2-oxopentanoate and 3-Methyl-1-hydroxybutyl-ThPP. 4-Methyl-2-oxopentanoate + Thiamin diphosphate <=> 3-Methyl-1-hydroxybutyl-ThPP + CO2 (R07601, EC 1.2.4.4). Catalysed by 2-oxoisovalerate dehydrogenase E1 component subunit alpha: PQ477_00190; 2-oxoisovalerate dehydrogenase E1 component subunit beta: PQ477_00185.
Links 3-Methyl-1-hydroxybutyl-ThPP + Enzyme N6-(lipoyl)lysine and Thiamin diphosphate + [Dihydrolipoyllysine-residue (2-methylpropanoyl)transferase] S-(3-methylbutanoyl)dihydrolipoyllysine. 3-Methyl-1-hydroxybutyl-ThPP + Enzyme N6-(lipoyl)lysine <=> [Dihydrolipoyllysine-residue (2-methylpropanoyl)transferase] S-(3-methylbutanoyl)dihydrolipoyllysine + Thiamin diphosphate (R07602, EC 1.2.4.4). Catalysed by 2-oxoisovalerate dehydrogenase E1 component subunit alpha: PQ477_00190; 2-oxoisovalerate dehydrogenase E1 component subunit beta: PQ477_00185.
Links Thiamin diphosphate + (S)-3-Methyl-2-oxopentanoic acid and 2-Methyl-1-hydroxybutyl-ThPP. (S)-3-Methyl-2-oxopentanoic acid + Thiamin diphosphate <=> 2-Methyl-1-hydroxybutyl-ThPP + CO2 (R07603, EC 1.2.4.4). Catalysed by 2-oxoisovalerate dehydrogenase E1 component subunit alpha: PQ477_00190; 2-oxoisovalerate dehydrogenase E1 component subunit beta: PQ477_00185.
Links 2-Methyl-1-hydroxybutyl-ThPP + Enzyme N6-(lipoyl)lysine and Thiamin diphosphate + [Dihydrolipoyllysine-residue (2-methylpropanoyl)transferase] S-(2-methylbutanoyl)dihydrolipoyllysine. 2-Methyl-1-hydroxybutyl-ThPP + Enzyme N6-(lipoyl)lysine <=> [Dihydrolipoyllysine-residue (2-methylpropanoyl)transferase] S-(2-methylbutanoyl)dihydrolipoyllysine + Thiamin diphosphate (R07604, EC 1.2.4.4). Catalysed by 2-oxoisovalerate dehydrogenase E1 component subunit alpha: PQ477_00190; 2-oxoisovalerate dehydrogenase E1 component subunit beta: PQ477_00185.
[Dihydrolipoyllysine-residue succinyltransferase] S-glutaryldihydrolipoyllysine => Enzyme N6-(dihydrolipoyl)lysine + Glutaryl-CoA. Glutaryl-CoA + Enzyme N6-(dihydrolipoyl)lysine <=> CoA + [Dihydrolipoyllysine-residue succinyltransferase] S-glutaryldihydrolipoyllysine (R02571, EC 2.3.1.61). Catalysed by 2-oxoglutarate dehydrogenase E2 component (dihydrolipoamide succinyltransferase): odhB (PQ477_19405).
[Dihydrolipoyllysine-residue succinyltransferase] S-succinyldihydrolipoyllysine => Succinyl-CoA + Enzyme N6-(dihydrolipoyl)lysine. Succinyl-CoA + Enzyme N6-(dihydrolipoyl)lysine <=> CoA + [Dihydrolipoyllysine-residue succinyltransferase] S-succinyldihydrolipoyllysine (R02570, EC 2.3.1.61). Catalysed by 2-oxoglutarate dehydrogenase E2 component (dihydrolipoamide succinyltransferase): odhB.
(R)-Lipoate => Lipoyl-AMP. ATP + (R)-Lipoate <=> Diphosphate + Lipoyl-AMP (R07770, EC 6.3.1.20). Catalysed by lipoate---protein ligase: PQ477_15580.
Octanoic acid => [Lipoyl-carrier protein E2]-N6-octanoyl-L-lysine. ATP + Octanoic acid + Lipoyl-carrier protein E2 <=> [Lipoyl-carrier protein E2]-N6-octanoyl-L-lysine + AMP + Diphosphate (R12429, EC 6.3.1.20). Catalysed by lipoate---protein ligase: PQ477_15580.
(R)-Lipoate => Lipoylprotein. ATP + (R)-Lipoate + Glycine cleavage system H <=> Lipoylprotein + AMP + Diphosphate (R12433, EC 6.3.1.20). Catalysed by lipoate---protein ligase: PQ477_15580.
Dihydrolipoate => Dihydrolipoyl-AMP. ATP + Dihydrolipoate <=> Dihydrolipoyl-AMP + Diphosphate (R12434). Catalysed by lipoate---protein ligase: PQ477_15580.
(R)-Lipoate => Enzyme N6-(lipoyl)lysine. ATP + (R)-Lipoate + Lipoyl-carrier protein E2 <=> Enzyme N6-(lipoyl)lysine + AMP + Diphosphate (R12449, EC 6.3.1.20). Catalysed by lipoate---protein ligase: PQ477_15580.

Modules complete in this genome:
Glycine cleavage system (M00621)
Pyruvate oxidation, pyruvate => acetyl-CoA (M00307)
Lipoic acid biosynthesis, animals and bacteria, octanoyl-ACP => dihydrolipoyl-H => dihydrolipoyl-E2 (M00883)
